Pyrimidine biosynthesis in Rivularia PCC 7116

Genome GCF_000316665.1 (Cyanobacteriota); 9 of 10 orthologous groups present.

- PyrB, Asparta (COG0540; Hte carbamoyltransferase, catalytic subunit): RIV7116_RS12295 (WP_015118622.1, 330 aa)
- AllB, Dihydroorotase (COG0044; EC 3.5.2.3): RIV7116_RS19380 (WP_015120007.1, 423 aa), RIV7116_RS28215 (WP_015121743.1, 439 aa)
  (S)-dihydroorotate + H2O = N-carbamoyl-L-aspartate + H(+)
- PyrD, Dihydroorotate dehydrogenase (COG0167; EC 1.3.5.2): RIV7116_RS02610 (WP_015116712.1, 379 aa)
  (S)-dihydroorotate + a quinone = orotate + a quinol
- PyrE, Orotate phosphoribosyltransferase (COG0461; EC 2.4.2.10): RIV7116_RS18705 (WP_015119874.1, 206 aa)
  orotidine 5'-phosphate + diphosphate = orotate + 5-phospho-alpha-D-ribose 1-diphosphate
- PyrF, Orotidine-5'-phosphate decarboxylase (COG0284; EC 4.1.1.23): RIV7116_RS01410 (WP_015116474.1, 235 aa)
  orotidine 5'-phosphate + H(+) = UMP + CO2
- Adk, Adenylate kinase (COG0563; EC 2.7.4.3): RIV7116_RS12850 (WP_015118734.1, 185 aa), RIV7116_RS21410 (WP_015120402.1, 178 aa), RIV7116_RS25700 (WP_015121251.1, 188 aa)
  AMP + ATP = 2 ADP
- PyrH, Uridylate kinase (COG0528; EC 2.7.4.22): RIV7116_RS02010 (WP_015116593.1, 242 aa)
  UMP + ATP = UDP + ADP
- Ndk, Nucleoside diphosphate kinase (COG0105; EC 2.7.4.6): RIV7116_RS04510 (WP_015117079.1, 158 aa)
  (1) a ribonucleoside 5'-diphosphate + ATP = a ribonucleoside 5'-triphosphate + ADP. (2) a 2'-deoxyribonucleoside 5'-diphosphate + ATP = a 2'-deoxyribonucleoside 5'-triphosphate + ADP
- PyrG, CTP synthase (UTP-ammonia lyase) (COG0504; EC 6.3.4.2): RIV7116_RS18615 (WP_015119855.1, 545 aa)
  UTP + L-glutamine + ATP + H2O = CTP + L-glutamate + ADP + phosphate + 2 H(+)
Not found in this genome: PyrC (COG0418)
